Pathway: Methane metabolism - Geobacillus subterraneus
KEGG pathway gsr00680
Organism: Geobacillus subterraneus (Prokaryotes > Bacteria > Bacilli > Geobacillus)
Derived from the reference map by orthology, which does not show that the pathway is active here.
Class: Metabolism > Energy metabolism

Methane is metabolized principally by methanotrophs and methanogens in the global carbon cycle. Methanotrophs consume methane as the only source of carbon, while methanogens produce methane as a metabolic byproduct. Methylotrophs, which are microorganisms that can obtain energy for growth by oxidizing one-carbon compounds, such as methanol and methane, are situated between methanotrophs and methanogens. Methanogens can obtain energy for growth by converting a limited number of substrates to methane under anaerobic conditions. Three types of methanogenic pathways are known: CO2 to methane, methanol to methane, and acetate to methane. Methanogens use 2-mercaptoethanesulfonate (CoM; coenzyme M) as the terminal methyl carrier in methanogenesis and have four enzymes for CoM biosynthesis. Coenzyme B-Coenzyme M heterodisulfide reductase (Hdr), requiring for the final reaction steps of methanogenic pathway, is divided into two types: cytoplasmic HdrABC in most methanogens and membrane-bound HdrED in Methanosarcina species. In methanotrophs and methyltrophs methane is oxidized to form formaldehyde, which is at the diverging point for further oxidation to CO2 for energy source and assimilation for biosynthesis. There are three pathways that convert formaldehyde to C2 or C3 compounds: serine pathway, ribulose monophosphate pathway, and xylulose monophosphate pathway. The first two pathways are found in prokaryotes and the third is found in yeast. As a special case of methylotrophs, various amines can be used as carbon sources in trimethylamine metabolism.

## Formaldehyde assimilation, ribulose monophosphate pathway (module M00345, complete in this genome)
(1) D-Ribulose 5-phosphate + Formaldehyde <=> D-arabino-Hex-3-ulose 6-phosphate (R05338, EC 4.1.2.43). Catalysed by 3-hexulose-6-phosphate synthase: GS3922_12380.
(2) D-arabino-Hex-3-ulose 6-phosphate <=> D-Fructose 6-phosphate (R05339, EC 5.3.1.27). Catalysed by 6-phospho-3-hexuloisomerase: GS3922_12385.
(3) D-Fructose 6-phosphate => D-Fructose 1,6-bisphosphate. ATP + D-Fructose 6-phosphate <=> ADP + D-Fructose 1,6-bisphosphate (R00756, EC 2.7.1.11). Catalysed by 6-phosphofructokinase 1: GS3922_02515.
(4) D-Fructose 1,6-bisphosphate <=> D-Glyceraldehyde 3-phosphate. D-Fructose 1,6-bisphosphate <=> Glycerone phosphate + D-Glyceraldehyde 3-phosphate (R01068, EC 4.1.2.13). Catalysed by fructose-bisphosphate aldolase, class II: GS3922_07130, GS3922_16340.

## Serine biosynthesis, glycerate-3P => serine (module M00020, partly present)
(1) 3-Phospho-D-glycerate => 3-Phosphonooxypyruvate. 3-Phospho-D-glycerate + NAD+ <=> 3-Phosphonooxypyruvate + NADH + H+ (R01513, EC 1.1.1.95). Catalysed by D-3-phosphoglycerate dehydrogenase / 2-oxoglutarate reductase: GS3922_04800.
(2) 3-Phosphonooxypyruvate => O-Phospho-L-serine. O-Phospho-L-serine + 2-Oxoglutarate <=> 3-Phosphonooxypyruvate + L-Glutamate (R04173, EC 2.6.1.52). Catalysed by phosphoserine aminotransferase: GS3922_12765.
(3) O-Phospho-L-serine => L-Serine. Reaction R00582. No gene is listed for this step.

## Further reactions
- Glycine => L-Serine. 5,10-Methylenetetrahydrofolate + Glycine + H2O <=> Tetrahydrofolate + L-Serine (R00945, EC 2.1.2.1). Catalysed by glycine hydroxymethyltransferase: GS3922_16425.
- 2-Phospho-D-glycerate <=> Phosphoenolpyruvate. 2-Phospho-D-glycerate <=> Phosphoenolpyruvate + H2O (R00658, EC 4.2.1.11). Catalysed by enolase 1/2/3: eno (GS3922_00980).
- Oxaloacetate => (S)-Malate. (S)-Malate + NAD+ <=> Oxaloacetate + NADH + H+ (R00342, EC 1.1.1.37). Catalysed by malate dehydrogenase: GS3922_02545.
- Acetate <=> Acetyl phosphate. ATP + Acetate <=> ADP + Acetyl phosphate (R00315, EC 2.7.2.1). Catalysed by acetate kinase: GS3922_02320.
- Acetyl phosphate <=> Acetyl-CoA. Acetyl-CoA + Orthophosphate <=> CoA + Acetyl phosphate (R00230, EC 2.3.1.8). Catalysed by phosphate acetyltransferase: eutD (GS3922_16190).
- Acetate <=> Acetyl-CoA. ATP + Acetate + CoA <=> AMP + Diphosphate + Acetyl-CoA (R00235, EC 6.2.1.1). Catalysed by acetyl-CoA synthetase: GS3922_02215, GS3922_02280.
- (2R)-O-Phospho-3-sulfolactate => (2R)-3-Sulfolactate. (2R)-O-Phospho-3-sulfolactate + H2O <=> (2R)-3-Sulfolactate + Orthophosphate (R05789, EC 3.1.3.71). Catalysed by 2-phosphosulfolactate phosphatase: GS3922_11325.
- (2R)-3-Sulfolactate => 3-Sulfopyruvate. (2R)-3-Sulfolactate + NAD+ <=> 3-Sulfopyruvate + NADH + H+ (R07136, EC 1.1.1.37). Catalysed by malate dehydrogenase: GS3922_02545.
- D-Fructose 1,6-bisphosphate => D-Fructose 6-phosphate. D-Fructose 1,6-bisphosphate + H2O <=> D-Fructose 6-phosphate + Orthophosphate (R00762, EC 3.1.3.11). Catalysed by fructose-1,6-bisphosphatase II: glpX (GS3922_16355).
- L-Serine => 5,10-Methylenetetrahydromethanopterin. L-Serine + 5,6,7,8-Tetrahydromethanopterin <=> 5,10-Methylenetetrahydromethanopterin + Glycine + H2O (R09099, EC 2.1.2.1). Catalysed by glycine hydroxymethyltransferase: GS3922_16425.
- 2-Phospho-D-glycerate <=> 3-Phospho-D-glycerate (R01518, EC 5.4.2.12). Catalysed by 2,3-bisphosphoglycerate-independent phosphoglycerate mutase: GS3922_00975.
- Formate => CO2. Formate + NAD+ <=> H+ + CO2 + NADH (R00519, EC 1.17.1.9). Catalysed by formate dehydrogenase major subunit: GS3922_13390.
- Acetyl-CoA => Pyruvate. 2 Reduced ferredoxin + Acetyl-CoA + CO2 + 2 H+ <=> 2 Oxidized ferredoxin + Pyruvate + CoA (R01196, EC 1.2.7.1). Catalysed by pyruvate ferredoxin oxidoreductase alpha subunit: GS3922_07365; pyruvate ferredoxin oxidoreductase gamma subunit: GS3922_07360.
- S-(Hydroxymethyl)glutathione => S-Formylglutathione. S-(Hydroxymethyl)glutathione + NAD+ <=> S-Formylglutathione + NADH + H+ (R06983, EC 1.1.1.284). Catalysed by S-(hydroxymethyl)glutathione dehydrogenase / alcohol dehydrogenase: GS3922_02380, GS3922_11715.

## Compounds on the reference map, across all species
CO2; Pyruvate; Acetyl-CoA; Acetate; Oxaloacetate; Glycine; Glyoxylate; Formate; L-Serine; Formaldehyde; Phosphoenolpyruvate; L-Tyrosine; D-Fructose 6-phosphate; Tetrahydrofolate; Glycerone phosphate; D-Glyceraldehyde 3-phosphate; Methanol; 5,10-Methylenetetrahydrofolate; (S)-Malate; Hydroxypyruvate; Glycerone; 3-Phospho-D-glycerate; D-Ribulose 5-phosphate; Methylamine; Acetyl phosphate; D-Xylulose 5-phosphate; CO; D-Glycerate; 2-Oxoadipate; D-Fructose 1,6-bisphosphate; Tyramine; Dimethylamine; Trimethylamine; Sulfoacetaldehyde; 2-Phospho-D-glycerate; Methanofuran; Coenzyme F420; Formylmethanofuran; O-Phospho-L-serine; S-Formylglutathione; N-Methyl-L-glutamate; Reduced coenzyme F420; Trimethylamine N-oxide; 5,6,7,8-Tetrahydromethanopterin; 5-Formyl-5,6,7,8-tetrahydromethanopterin; Methane; 3-Phosphonooxypyruvate; Coenzyme M; 2-(Methylthio)ethanesulfonate; 5,10-Methenyltetrahydromethanopterin; L-Malyl-CoA; 5,10-Methylenetetrahydromethanopterin; 5-Methyl-5,6,7,8-tetrahydromethanopterin; Coenzyme B; 5-Amino-6-(1-D-ribitylamino)uracil; Coenzyme M 7-mercaptoheptanoylthreonine-phosphate heterodisulfide; 3-Sulfopyruvate; D-arabino-Hex-3-ulose 6-phosphate; (2R)-O-Phospho-3-sulfolactate; (2R)-3-Sulfolactate; S-(Hydroxymethyl)glutathione; (R)-(Homo)2-citrate; 2-Oxopimelate; 2-Oxosuberate; 7-Oxoheptanoic acid; 7-Mercaptoheptanoic acid; 7-Mercaptoheptanoylthreonine; (-)-threo-Iso(homo)2-citrate; (R)-(Homo)3-citrate; (-)-threo-Iso(homo)3-citrate; 5-Methyl-H4SPT; Tetrahydrosarcinapterin; Coenzyme F420-3; Coenzyme F420-1; Coenzyme F420-0; 7,8-Didemethyl-8-hydroxy-5-deazariboflavin; (2S)-Lactyl-2-diphospho-5'-guanosine; (2S)-2-Phospholactate; cis-(Homo)2-aconitate; cis-(Homo)3-aconitate; gamma-Glutamyltyramine; (5-Formylfuran-3-yl)methyl phosphate; [5-(Aminomethyl)furan-3-yl]methyl phosphate; [5-(Aminomethyl)furan-3-yl]methyl diphosphate; (4-{4-[2-(gamma-L-Glutamylamino)ethyl]phenoxymethyl}furan-2-yl)methanamine; 5-Amino-5-(4-hydroxybenzyl)-6-(D-ribitylimino)-5,6-dihydrouracil; Dehydro coenzyme F420-0; Enolpyruvoyl-2-diphospho-5'-guanosine

## Modules complete in this genome
- Formaldehyde assimilation, ribulose monophosphate pathway (M00345)

## Related pathways
- Glycolysis / Gluconeogenesis; Pentose phosphate pathway; Glycine, serine and threonine metabolism; Lysine biosynthesis; Glyoxylate and dicarboxylate metabolism; Other carbon fixation pathways; Riboflavin metabolism; Folate biosynthesis; Nitrogen metabolism; Sulfur metabolism
